Chorismate biosynthesis in Kitasatospora gansuensis

Class: Metabolic intermediate biosynthesis. Proteins placed by automatic annotation (unreviewed entries).

Sub-pathway: chorismate from D-erythrose 4-phosphate and phosphoenolpyruvate
Step 1 of 7: 3-deoxy-7-phosphoheptulonate synthase (EC 2.5.1.54). Genes: F4556_003634 (A0A7W7SCS4), F4556_005490 (A0A7W7SGB6)
  D-erythrose 4-phosphate + phosphoenolpyruvate + H2O = 7-phospho-2-dehydro-3-deoxy-D-arabino-heptonate + phosphate [RHEA:14717]
Step 2 of 7: 3-dehydroquinate synthase (EC 4.2.3.4). Genes: aroB (F4556_000851, A0A7W7WFK8)
  7-phospho-2-dehydro-3-deoxy-D-arabino-heptonate = 3-dehydroquinate + phosphate [RHEA:21968]
Step 3 of 7: 3-dehydroquinate dehydratase (EC 4.2.1.10). Genes: aroQ (F4556_000850, A0A7W7WG66)
  3-dehydroquinate = 3-dehydroshikimate + H2O [RHEA:21096]
Step 5 of 7: shikimate kinase (EC 2.7.1.71). Genes: aroK (F4556_000852, A0A7W7S7X0), aroK (F4556_003638, A0A7W7WID9)
  shikimate + ATP = 3-phosphoshikimate + ADP + H(+) [RHEA:13121]
Step 6 of 7: 3-phosphoshikimate 1-carboxyvinyltransferase (EC 2.5.1.19). Genes: aroA (F4556_002584, A0A7W7SAT9), aroA (F4556_005849, A0A7W7SH16)
  3-phosphoshikimate + phosphoenolpyruvate = 5-O-(1-carboxyvinyl)-3-phosphoshikimate + phosphate [RHEA:21256]
Step 7 of 7: chorismate synthase (EC 4.2.3.5). Genes: aroC (F4556_000853, A0A7W7S7H7)
  5-O-(1-carboxyvinyl)-3-phosphoshikimate = chorismate + phosphate [RHEA:21020]
